A KEGG organism pathway
Organism: Nocardioides panacisoli (Prokaryotes > Bacteria > Actinomycetota > Nocardioides)
Derived from the reference map by orthology, which does not show that the pathway is active here.

## Interactions and regulation (reference wiring, genes placed by orthology)
- KUV85_01840 [iscS]/KUV85_03160 [iscS] activates KUV85_16745 [TST].
- KUV85_00955 [moaD]/KUV85_16595 [moaD]/KUV85_17140 [moaD] binds moeZ.
- KUV85_00955 [moaD]/KUV85_16595 [moaD]/KUV85_17140 [moaD] activates KUV85_08570 [MOCS2B].
- KUV85_01840 [iscS]/KUV85_03160 [iscS] activates moeZ.

## Genes
- KUV85_01840: cysteine desulfurase [K04487; EC 2.8.1.7]
- KUV85_03160: aminotransferase class V-fold PLP-dependent enzyme [K04487; EC 2.8.1.7]
- KUV85_16745: sulfurtransferase [K01011; EC 2.8.1.1, 2.8.1.2]
- mnmA (KUV85_01845): tRNA 2-thiouridine(34) synthase MnmA [K00566; EC 2.8.1.13]
- KUV85_08570: molybdenum cofactor biosynthesis protein MoaE [K03635; EC 2.8.1.12]
- moaA (KUV85_04760): GTP 3',8-cyclase MoaA [K03639; EC 4.1.99.22]
- KUV85_00955: MoaD/ThiS family protein [K03636]
- KUV85_16595: MoaD/ThiS family protein [K03636]
- KUV85_17140: MoaD/ThiS family protein [K03636]
- moeZ (KUV85_08705): adenylyltransferase/sulfurtransferase MoeZ [K21147; EC 2.7.7.80, 2.7.7.-, 2.8.1.11, 2.8.1.-]
- moaC (KUV85_10755): cyclic pyranopterin monophosphate synthase MoaC [K03637; EC 4.6.1.17]
- thiS (KUV85_09835): sulfur carrier protein ThiS [K03154]
- KUV85_00960: pyridoxal-phosphate dependent enzyme [K21148; EC 2.5.1.113]
- KUV85_00950: M67 family metallopeptidase [K21140; EC 3.13.1.6]

Name of this pathway: Sulfur relay system - Nocardioides panacisoli
KEGG pathway npc04122
Class: Genetic Information Processing > Folding, sorting and degradation
